L-lysine biosynthesis via DAP pathway in Novosphingobium umbonatum

Class: Amino-acid biosynthesis. Proteins placed by automatic annotation (unreviewed entries).

Sub-pathway: (S)-tetrahydrodipicolinate from L-aspartate
Step 1 of 4: aspartate kinase (EC 2.7.2.4). Genes: EOE18_03565 (A0A437NAT9)
  L-aspartate + ATP = 4-phospho-L-aspartate + ADP [RHEA:23776]
Step 2 of 4: aspartate-semialdehyde dehydrogenase (EC 1.2.1.11). Genes: asd (EOE18_14340, A0A3S2UQP4)
  L-aspartate 4-semialdehyde + phosphate + NADP(+) = 4-phospho-L-aspartate + NADPH + H(+) [RHEA:24284]
Step 3 of 4: 4-hydroxy-tetrahydrodipicolinate synthase (EC 4.3.3.7). Genes: dapA (EOE18_17630, A0A3S2Y526)
  L-aspartate 4-semialdehyde + pyruvate = (2S,4S)-4-hydroxy-2,3,4,5-tetrahydrodipicolinate + H2O + H(+) [RHEA:34171]
Step 4 of 4: 4-hydroxy-tetrahydrodipicolinate reductase (EC 1.17.1.8). Genes: dapB (EOE18_03720, A0A3S3TRV4)
  (S)-2,3,4,5-tetrahydrodipicolinate + NAD(+) + H2O = (2S,4S)-4-hydroxy-2,3,4,5-tetrahydrodipicolinate + NADH + H(+) [RHEA:35323]
  (S)-2,3,4,5-tetrahydrodipicolinate + NADP(+) + H2O = (2S,4S)-4-hydroxy-2,3,4,5-tetrahydrodipicolinate + NADPH + H(+) [RHEA:35331]

Sub-pathway: LL-2,6-diaminopimelate from (S)-tetrahydrodipicolinate (succinylase route)
Step 1 of 3: 2,3,4,5-tetrahydropyridine-2,6-dicarboxylate N-succinyltransferase (EC 2.3.1.117). Genes: dapD (EOE18_09050, A0A3S2US07)
  (S)-2,3,4,5-tetrahydrodipicolinate + succinyl-CoA + H2O = (S)-2-succinylamino-6-oxoheptanedioate + CoA [RHEA:17325]
Step 3 of 3: succinyl-diaminopimelate desuccinylase (EC 3.5.1.18). Genes: dapE (EOE18_03735, A0A437NAW5)
  N-succinyl-(2S,6S)-2,6-diaminopimelate + H2O = (2S,6S)-2,6-diaminopimelate + succinate [RHEA:22608]

Sub-pathway: DL-2,6-diaminopimelate from LL-2,6-diaminopimelate
Step 1 of 1: diaminopimelate epimerase (EC 5.1.1.7). Genes: dapF (EOE18_04580, A0A3S2UTS5)
  (2S,6S)-2,6-diaminopimelate = meso-2,6-diaminopimelate [RHEA:15393]

Sub-pathway: L-lysine from DL-2,6-diaminopimelate
Step 1 of 1: diaminopimelate decarboxylase (EC 4.1.1.20). Genes: lysA (EOE18_04060, A0A437NB31)
  meso-2,6-diaminopimelate + H(+) = L-lysine + CO2 [RHEA:15101]
